Coenzyme metabolism > prenylquinone biosynthesis > ubiquinone biosynthesis > C-methyltransferase (COQ5)
Quercus lobata, MapMan bin assignment (PLAZA 5.0)

Identifier: 7.8.3.3
Parent bin: Coenzyme metabolism > prenylquinone biosynthesis > ubiquinone biosynthesis

Genes assigned to this bin (2):
- COQ5
- LOC115968988 (2-methoxy-6-polyprenyl-1,4-benzoquinol methylase, mitochondrial-like)
